Glutamine biosynthesis in Lichenihabitans psoromatis PAMC 29148

Genome GCF_004323635.1 (Alphaproteobacteria); 5 of 6 orthologous groups present.

- GlnA, Glutamine synthetase (COG0174; EC 6.3.1.2): EY713_RS00060 (WP_131112998.1, 435 aa), EY713_RS09090 (WP_131114512.1, 455 aa), EY713_RS16830 (WP_131116994.1, 469 aa)
- GltB1, Glutamate synthase domain 1 (COG0067; EC 1.4.1.13): EY713_RS00045 (WP_131119051.1, 298 aa), EY713_RS01215 (WP_131113189.1, 1584 aa)
- GltB2, Glutamate synthase domain 2 (COG0069; EC 1.4.1.13): EY713_RS00055 (WP_131112997.1, 442 aa), EY713_RS01215 (WP_131113189.1, 1584 aa)
- GltB3, Glutamate synthase domain 3 (COG0070; EC 1.4.1.13): EY713_RS00050 (WP_131112996.1, 229 aa), EY713_RS01215 (WP_131113189.1, 1584 aa)
- GltD, NADPH-dependent glutamate synthase small chain (COG0493; EC 1.4.1.13): EY713_RS01220 (WP_131113190.1, 472 aa), EY713_RS12455 (WP_131115298.1, 651 aa), EY713_RS16920 (WP_131117037.1, 460 aa)
Not found in this genome: GdhA (COG0334)
